MapMan bin: Solute transport > carrier-mediated transport > APC superfamily > AAAP family > solute transporter (AAAP)
Species: Solanum tuberosum
Database: MapMan bin assignment (PLAZA 5.0)
Identifier: 24.2.3.4.7
Parent bin: Solute transport > carrier-mediated transport > APC superfamily > AAAP family

Genes assigned to this bin (16):
- PGSC0003DMG400013962
- LOC102602073 (putative sodium-coupled neutral amino acid transporter 7)
- PGSC0003DMG400001474
- LOC102579816 (probable sodium-coupled neutral amino acid transporter 6)
- LOC102593025 (vacuolar amino acid transporter 1-like)
- PGSC0003DMG400029867
- LOC102597524 (probable sodium-coupled neutral amino acid transporter 6)
- LOC102600215 (vacuolar amino acid transporter 1)
- LOC102579786 (sodium-coupled neutral amino acid transporter 5-like)
- LOC102581955 (sodium-coupled neutral amino acid transporter 2)
- PGSC0003DMG402004944
- LOC102589686 (vacuolar amino acid transporter 1)
- PGSC0003DMG400021623
- LOC102589739 (vacuolar amino acid transporter 1-like)
- LOC102601737 (probable sodium-coupled neutral amino acid transporter 6)
- LOC102591835 (vacuolar amino acid transporter 1-like)
